Organism: Neisseria wadsworthii 9715. Proteins placed by automatic annotation (unreviewed entries).

Sub-pathway: L-glutamate from L-proline
Step 2 of 2: L-glutamate gamma-semialdehyde dehydrogenase (EC 1.2.1.88); proline dehydrogenase (EC 1.5.5.2). Genes: putA (HMPREF9370_1797, G4CRT7)
  L-glutamate 5-semialdehyde + NAD(+) + H2O = L-glutamate + NADH + 2 H(+) [RHEA:30235]
  L-proline + a quinone = (S)-1-pyrroline-5-carboxylate + a quinol + H(+) [RHEA:23784]

Pathway: L-proline degradation into L-glutamate (amino-acid degradation) in Neisseria wadsworthii 9715.
